Organism: Oryza sativa Japonica Group
Source: MapMan bin assignment (MapMan store resource 541)

Genes assigned to this bin (3):
- LOC4338127 (uncharacterized LOC4338127)
- LOC107276305 (protein PHYTOCHROME KINASE SUBSTRATE 2)
- LOC4331799 (protein BIG GRAIN 1-like)

MapMan bin: External stimuli response > light > UV-A/blue light > phototropin-mediated photoperception > phototropin signalling factor (PKS)
Identifier: 26.1.2.2.3
Parent bin: External stimuli response > light > UV-A/blue light > phototropin-mediated photoperception
